Organism: Eubacterium ventriosum. Proteins placed by automatic annotation (unreviewed entries).

Sub-pathway: 7,8-dihydroneopterin triphosphate from GTP
Step 1 of 1: GTP cyclohydrolase I (EC 3.5.4.16). Genes: folE (DW944_06035, A0A413R8R2), folE (DW944_10465, A0A413T2H6)
  GTP + H2O = 7,8-dihydroneopterin 3'-triphosphate + formate + H(+) [RHEA:17473]

Pathway: 7,8-dihydroneopterin triphosphate biosynthesis (cofactor biosynthesis) in Eubacterium ventriosum.
